Thiamine metabolism - Campylobacter helveticus
KEGG pathway chv00730
Organism: Campylobacter helveticus (Prokaryotes > Bacteria > Campylobacterota > Campylobacter)
Derived from the reference map by orthology, which does not show that the pathway is active here.
Class: Metabolism > Metabolism of cofactors and vitamins

[Thiamine biosynthesis, prokaryotes, AIR (+ DXP/tyrosine) => TMP/TPP (module M00127, partly present)]
1) Sulfur-carrier protein => Adenylyl-[sulfur-carrier protein]. Sulfur-carrier protein + ATP <=> Adenylyl-[sulfur-carrier protein] + Diphosphate (R07459, EC 2.7.7.73). Catalysed by sulfur carrier protein ThiS adenylyltransferase: thiF (CHELV3228_1280).
2) Adenylyl-[sulfur-carrier protein] => Thiocarboxy-[sulfur-carrier protein]. Reaction R07461. No gene is listed for this step.
3) New starting compound: L-Tyrosine => Iminoglycine. L-Tyrosine + S-Adenosyl-L-methionine + Reduced acceptor <=> Iminoglycine + 4-Cresol + 5'-Deoxyadenosine + L-Methionine + Acceptor (R10246, EC 4.1.99.19). Catalysed by 2-iminoacetate synthase: thiH (CHELV3228_0785).
4) 1-Deoxy-D-xylulose 5-phosphate + Iminoglycine + Thiocarboxy-[sulfur-carrier protein] => 2-[(2R,5Z)-2-Carboxy-4-methylthiazol-5(2H)-ylidene]ethyl phosphate. 1-Deoxy-D-xylulose 5-phosphate + Iminoglycine + Thiocarboxy-[sulfur-carrier protein] <=> 2-[(2R,5Z)-2-Carboxy-4-methylthiazol-5(2H)-ylidene]ethyl phosphate + Sulfur-carrier protein + 2 H2O (R10247, EC 2.8.1.10). Catalysed by thiazole synthase: thiG (CHELV3228_1192).
5) 2-[(2R,5Z)-2-Carboxy-4-methylthiazol-5(2H)-ylidene]ethyl phosphate => 2-(2-Carboxy-4-methylthiazol-5-yl)ethyl phosphate. Reaction R09977. No gene is listed for this step.
6) New starting compound: Aminoimidazole ribotide => 4-Amino-2-methyl-5-(phosphooxymethyl)pyrimidine. Aminoimidazole ribotide + S-Adenosyl-L-methionine <=> 4-Amino-2-methyl-5-(phosphooxymethyl)pyrimidine + 5'-Deoxyadenosine + L-Methionine + Formate + CO (R03472, EC 4.1.99.17). Catalysed by phosphomethylpyrimidine synthase: thiC (CHELV3228_0843).
7) 4-Amino-2-methyl-5-(phosphooxymethyl)pyrimidine => 4-Amino-5-hydroxymethyl-2-methylpyrimidine diphosphate. ATP + 4-Amino-2-methyl-5-(phosphooxymethyl)pyrimidine <=> ADP + 4-Amino-5-hydroxymethyl-2-methylpyrimidine diphosphate (R04509, EC 2.7.4.7). Catalysed by hydroxymethylpyrimidine/phosphomethylpyrimidine kinase: thiD (CHELV3228_1366).
8) 4-Amino-5-hydroxymethyl-2-methylpyrimidine diphosphate + 2-(2-Carboxy-4-methylthiazol-5-yl)ethyl phosphate => Thiamin monophosphate. 4-Amino-5-hydroxymethyl-2-methylpyrimidine diphosphate + 2-(2-Carboxy-4-methylthiazol-5-yl)ethyl phosphate <=> Thiamin monophosphate + Diphosphate + CO2 (R10712, EC 2.5.1.3). Catalysed by thiamine-phosphate pyrophosphorylase: thiE (CHELV3228_1367), CHELV3228_0786.
9) Thiamin monophosphate => Thiamin diphosphate. ATP + Thiamin monophosphate <=> ADP + Thiamin diphosphate (R00617, EC 2.7.4.16). Catalysed by thiamine-monophosphate kinase: thiL (CHELV3228_1685).

[Thiamine salvage pathway, HMP/HET => TMP (module M00899, partly present)]
1) 5-(2-Hydroxyethyl)-4-methylthiazole => 4-Methyl-5-(2-phosphooxyethyl)thiazole. Reaction R04448. No gene is listed for this step.
2) New starting compound: 4-Amino-5-hydroxymethyl-2-methylpyrimidine => 4-Amino-2-methyl-5-(phosphooxymethyl)pyrimidine. ATP + 4-Amino-5-hydroxymethyl-2-methylpyrimidine <=> ADP + 4-Amino-2-methyl-5-(phosphooxymethyl)pyrimidine (R03471, EC 2.7.1.49). Catalysed by hydroxymethylpyrimidine/phosphomethylpyrimidine kinase: thiD.
3) 4-Amino-2-methyl-5-(phosphooxymethyl)pyrimidine => 4-Amino-5-hydroxymethyl-2-methylpyrimidine diphosphate. Reaction R04509 (thiD), as in step 7 of module M00127.
4) 4-Amino-5-hydroxymethyl-2-methylpyrimidine diphosphate + 4-Methyl-5-(2-phosphooxyethyl)thiazole => Thiamin monophosphate. 4-Amino-5-hydroxymethyl-2-methylpyrimidine diphosphate + 4-Methyl-5-(2-phosphooxyethyl)thiazole <=> Diphosphate + Thiamin monophosphate (R03223, EC 2.5.1.3). Catalysed by thiamine-phosphate pyrophosphorylase: thiE, CHELV3228_0786.

[Further reactions]
- Thiamin diphosphate => Thiamin triphosphate. Thiamin diphosphate + ADP <=> Thiamin triphosphate + AMP (R11319, EC 2.7.4.3). Catalysed by adenylate kinase: adk (CHELV3228_0969).
- D-Glyceraldehyde 3-phosphate + Pyruvate => 1-Deoxy-D-xylulose 5-phosphate. Pyruvate + D-Glyceraldehyde 3-phosphate <=> 1-Deoxy-D-xylulose 5-phosphate + CO2 (R05636, EC 2.2.1.7). Catalysed by 1-deoxy-D-xylulose-5-phosphate synthase: dxs (CHELV3228_0594).
- [Enzyme]-cysteine + L-Cysteine => [Enzyme]-S-sulfanylcysteine. [Enzyme]-cysteine + L-Cysteine <=> [Enzyme]-S-sulfanylcysteine + L-Alanine (R07460, EC 2.8.1.7). Catalysed by cysteine desulfurase: iscS (CHELV3228_1815).
